Organism: Mycolicibacterium peregrinum. Proteins placed by automatic annotation (unreviewed entries).

Sub-pathway: L-homocysteine from S-adenosyl-L-homocysteine
Step 1 of 1: adenosylhomocysteinase (EC 3.13.2.1). Genes: ahcY (EJD98_21550, A0A1X2AML3)
  S-adenosyl-L-homocysteine + H2O = L-homocysteine + adenosine [RHEA:21708]

Pathway: L-homocysteine biosynthesis (amino-acid biosynthesis) in Mycolicibacterium peregrinum.
